# Lipid metabolism > fatty acid biosynthesis > mitochondrial fatty acid synthase (mtFAS) system > malonyl-CoA synthetase (mtMCS)

Organism: Malus domestica
Source: MapMan bin assignment (PLAZA 5.0)

Genes assigned to this bin (2):
- MD09G1208800
- MD17G1190300

Identifier: 5.1.5.3
Parent bin: Lipid metabolism > fatty acid biosynthesis > mitochondrial fatty acid synthase (mtFAS) system
